beta-Alanine metabolism - Anopheles maculipalpis
KEGG pathway amap00410
Organism: Anopheles maculipalpis (Eukaryotes > Animals > Insects > Diptera)
Derived from the reference map by orthology, which does not show that the pathway is active here.
Only part of this genome's gene assignments is listed here.
Class: Metabolism > Metabolism of other amino acids

[Malonate semialdehyde pathway, propanoyl-CoA => acetyl-CoA (module M00013, complete in this genome)]
Step 1: Propanoyl-CoA <=> Propenoyl-CoA. Electron-transferring flavoprotein + Propanoyl-CoA <=> Reduced electron-transferring flavoprotein + Propenoyl-CoA (R04432, EC 1.3.8.1). Catalysed by butyryl-CoA dehydrogenase: Arc42 (126558347), 126564788. Alternatively: Propanoyl-CoA + Oxygen <=> Propenoyl-CoA + Hydrogen peroxide (R12356, EC 1.3.3.6). Catalysed by acyl-CoA oxidase: 126555988, 126556504, Acox3 (126564136), 126564226, 126567954.
Step 2: Propenoyl-CoA <=> 3-Hydroxypropionyl-CoA. 3-Hydroxypropionyl-CoA <=> Propenoyl-CoA + H2O (R03045, EC 4.2.1.17). Catalysed by enoyl-CoA hydratase: Echs1 (126556240); enoyl-CoA hydratase / long-chain 3-hydroxyacyl-CoA dehydrogenase: Mtpalpha (126564157).
Step 3: 3-Hydroxypropionyl-CoA <=> 3-Hydroxypropanoate. 3-Hydroxypropanoate + CoA <=> 3-Hydroxypropionyl-CoA + H2O (R03158, EC 3.1.2.4). Catalysed by 3-hydroxyisobutyryl-CoA hydrolase: Hibch (126558268).
Step 4: 3-Hydroxypropanoate <=> 3-Oxopropanoate. 3-Hydroxypropanoate + NAD+ <=> 3-Oxopropanoate + NADH + H+ (R01608, EC 1.1.1.59). Catalysed by 3-hydroxyisobutyrate/3-hydroxypropionate dehydrogenase: 126562588.
Step 5: 3-Oxopropanoate => Acetyl-CoA. 3-Oxopropanoate + CoA + NAD+ <=> Acetyl-CoA + CO2 + NADH + H+ (R00705, EC 1.2.1.18, 1.2.1.27). Catalysed by malonate-semialdehyde dehydrogenase (acetylating) / methylmalonate-semialdehyde dehydrogenase: 126557736. Alternatively: 3-Oxopropanoate + CoA + NADP+ <=> Acetyl-CoA + CO2 + NADPH + H+ (R00706, EC 1.2.1.18). Catalysed by malonate-semialdehyde dehydrogenase (acetylating) / methylmalonate-semialdehyde dehydrogenase: 126557736.

[Pyrimidine degradation, uracil => beta-alanine, thymine => 3-aminoisobutanoate (module M00046, complete in this genome)]
Step 1: Uracil <=> 5,6-Dihydrouracil. 5,6-Dihydrouracil + NADP+ <=> Uracil + NADPH + H+ (R00978, EC 1.3.1.2). Catalysed by dihydropyrimidine dehydrogenase (NADP+): su(r) (126567677).
Step 2: 5,6-Dihydrouracil <=> 3-Ureidopropionate. 5,6-Dihydrouracil + H2O <=> 3-Ureidopropionate (R02269, EC 3.5.2.2). Catalysed by dihydropyrimidinase: CRMP (126557475).
Step 3: 3-Ureidopropionate <=> beta-Alanine. 3-Ureidopropionate + H2O <=> beta-Alanine + CO2 + Ammonia (R00905, EC 3.5.1.6). Catalysed by beta-ureidopropionase: 126564842.
Step 4: New starting compound: Thymine => (R)-5,6-Dihydrothymine. (R)-5,6-Dihydrothymine + NADP+ <=> Thymine + NADPH + H+ (R01415, EC 1.3.1.2). Catalysed by dihydropyrimidine dehydrogenase (NADP+): su(r).
Step 5: (R)-5,6-Dihydrothymine => (R)-3-Ureidoisobutyrate. (R)-5,6-Dihydrothymine + H2O <=> (R)-3-Ureidoisobutyrate (R03055, EC 3.5.2.2). Catalysed by dihydropyrimidinase: CRMP.
Step 6: (R)-3-Ureidoisobutyrate => (R)-3-Amino-2-methylpropanoate. (R)-3-Ureidoisobutyrate + H2O <=> (R)-3-Amino-2-methylpropanoate + CO2 + Ammonia (R04666, EC 3.5.1.6). Catalysed by beta-ureidopropionase: 126564842.

[Further reactions]
beta-Alanine <=> 3-Oxopropanoate. beta-Alanine + 2-Oxoglutarate <=> 3-Oxopropanoate + L-Glutamate (R00908, EC 2.6.1.19). Catalysed by 4-aminobutyrate aminotransferase / (S)-3-amino-2-methylpropionate transaminase: Gabat (126562113).
Carnosine => beta-Alanine + L-Histidine. Carnosine + H2O <=> beta-Alanine + L-Histidine (R01166, EC 3.4.13.18). Catalysed by cytosolic nonspecific dipeptidase: Cndp2 (126562157).
L-Aspartate => beta-Alanine. L-Aspartate <=> beta-Alanine + CO2 (R00489, EC 4.1.1.11, 4.1.1.15). Catalysed by glutamate decarboxylase: Gad1 (126562070); sulfinoalanine decarboxylase / aspartate 1-decarboxylase: black (126564429), 126567177.
Spermine => Spermidine + 3-Aminopropanal. Spermine + Oxygen + H2O <=> Spermidine + 3-Aminopropanal + Hydrogen peroxide (R09076, EC 1.5.3.16). Catalysed by spermine oxidase: 126557528, 126560987, 126563628.
3-Aminopropanal => beta-Alanine. 3-Aminopropanal + NAD+ + H2O <=> beta-Alanine + NADH + H+ (R00904, EC 1.2.1.3, 1.2.1.5). Catalysed by aldehyde dehydrogenase (NAD+): Aldh (126557768), 126557866, 126565151; aldehyde dehydrogenase (NAD(P)+): Aldh-III (126561870); aldehyde dehydrogenase family 7 member A1: Aldh7A1 (126557019).
4-Aminobutyraldehyde => 4-Aminobutanoate. 4-Aminobutyraldehyde + NAD+ + H2O <=> 4-Aminobutanoate + NADH + H+ (R02549, EC 1.2.1.3). Catalysed by aldehyde dehydrogenase (NAD+): Aldh, 126557866, 126565151; aldehyde dehydrogenase family 7 member A1: Aldh7A1.

[Modules complete in this genome]
Pyrimidine degradation, uracil => beta-alanine, thymine => 3-aminoisobutanoate (M00046)
Malonate semialdehyde pathway, propanoyl-CoA => acetyl-CoA (M00013)
